DTDP-L-rhamnose biosynthesis in Shigella dysenteriae Sd197

Class: Carbohydrate biosynthesis. Proteins placed by automatic annotation (unreviewed entries).

Member: dTDP-4-dehydrorhamnose 3,5-epimerase (EC 5.1.3.13). Genes: rfbC (SDY_2207, Q32EG3)
  dTDP-4-dehydro-6-deoxy-alpha-D-glucose = dTDP-4-dehydro-beta-L-rhamnose [RHEA:16969]
Member: dTDP-4-dehydrorhamnose reductase (EC 1.1.1.133). Genes: rfbD (SDY_2205, Q32EG5)
  dTDP-beta-L-rhamnose + NADP(+) = dTDP-4-dehydro-beta-L-rhamnose + NADPH + H(+) [RHEA:21796]
